Pyruvate metabolism - Ningiella algicola
KEGG pathway nix00620
Organism: Ningiella algicola (Prokaryotes > Bacteria > other Gammaproteobacteria > Ningiella)
Genes are placed on KEGG's reference pathway by orthology. The organism may not use every step.
Only part of this genome's gene assignments is listed here.
Class: Metabolism > Carbohydrate metabolism

[Reactions]
  Enzyme N6-(dihydrolipoyl)lysine <=> Enzyme N6-(lipoyl)lysine. Enzyme N6-(dihydrolipoyl)lysine + NAD+ <=> Enzyme N6-(lipoyl)lysine + NADH + H+ (R07618, EC 1.8.1.4). Catalysed by dihydrolipoyl dehydrogenase: lpdA (PN836_008120).
  Phosphoenolpyruvate => Pyruvate. ATP + Pyruvate <=> ADP + Phosphoenolpyruvate (R00200, EC 2.7.1.40). Catalysed by pyruvate kinase: pyk (PN836_001560).
  Acetate <=> Acetyl adenylate. ATP + Acetate <=> Diphosphate + Acetyl adenylate (R00316, EC 6.2.1.1). Catalysed by acetyl-CoA synthetase: acs (PN836_008705).
  Acetyl adenylate <=> Acetyl-CoA. Acetyl adenylate + CoA <=> AMP + Acetyl-CoA (R00236, EC 6.2.1.1). Catalysed by acetyl-CoA synthetase: acs.
  Acetyl-CoA => Malonyl-CoA. ATP + Acetyl-CoA + HCO3- <=> ADP + Orthophosphate + Malonyl-CoA (R00742, EC 6.4.1.2). Catalysed by acetyl-CoA carboxylase, biotin carboxylase subunit: accC (PN836_012190).
  Phosphoenolpyruvate => Pyruvate. Nucleoside triphosphate + Pyruvate <=> NDP + Phosphoenolpyruvate (R02320, EC 2.7.1.40). Catalysed by pyruvate kinase: pyk.
